MapMan bin: Photosynthesis > photophosphorylation > cytochrome b6/f complex > assembly > assembly factor (DAC)
Species: Lupinus albus
Database: MapMan bin assignment (PLAZA 5.0)
Identifier: 1.1.2.9.6
Parent bin: Photosynthesis > photophosphorylation > cytochrome b6/f complex > assembly

Genes assigned to this bin (1):
- Lalb_Chr05g0221591
